Hedgehog signaling pathway - fly - Bombus pascuorum (common carder bee)
KEGG pathway bpas04341
Organism: Bombus pascuorum (common carder bee) (Eukaryotes > Animals > Insects > Hymenoptera)
Derived from the reference map by orthology, which does not show that the pathway is active here.
Class: Environmental Information Processing > Signal transduction

[Interactions and regulation (reference wiring, genes placed by orthology)]
  ptc inhibits smo.
  hh binds 132907485 [BOI].
  hh activates ptc by binding.
  132907485 [BOI] binds ptc.
  Su(fu) binds ci.
  Pka-C1/132910278 [PKA] activates ci by phosphorylation.
  CkIalpha/gish/132916393 [CSNK1E] activates ci by phosphorylation.
  132906534 [GSK3B] activates ci by phosphorylation.
  Smurf activates ptc.
  fu inhibits Su(fu).
  fu activates ci by phosphorylation.
  Su(fu) inhibits ci.
  Gprk2 activates smo by phosphorylation.
  Pka-C1/132910278 [PKA] activates smo by phosphorylation.
  CkIalpha/gish/132916393 [CSNK1E] activates smo by phosphorylation.
  The complex of slmb + Cul1 + SkpA + Roc1a ubiquitinates ci.
  ci represses expression of rdx, ptc and 132915132 [BMP4].
  The complex of Cul3 + rdx ubiquitinates ci.
  ci induces expression of rdx, ptc and 132915132 [BMP4].

[Genes]
  132906534: protein kinase shaggy-like isoform X1 [K03083; EC 2.7.11.26]
  SkpA (132908092): S-phase kinase-associated protein 1 [K03094]
  Cul1 (132913279): cullin 1 [K03347]
  slmb (132912205): beta-TrCP isoform X1 [K03362]
  Roc1a (132907852): RING-box protein 1A isoform X1 [K03868; EC 2.3.2.32]
  Cul3 (132907185): cullin-3 [K03869]
  Pka-C1 (132908422): cAMP-dependent protein kinase catalytic subunit 1 [K04345; EC 2.7.11.11]
  132910278: cAMP-dependent protein kinase catalytic subunit 1-like [K04345; EC 2.7.11.11]
  132915132: bone morphogenetic protein 4 [K04662]
  Smurf (132906614): E3 ubiquitin-protein ligase SMURF2 isoform X1 [K04678; EC 2.3.2.26]
  hh (132912285): hedgehog [K06224]
  ptc (132915225): patched 1 [K06225]
  smo (132904864): protein smoothened isoform X1 [K06226]
  fu (132911178): serine/threonine-protein kinase fused [K06228; EC 2.7.11.1]
  Su(fu) (132912286): suppressor of fused [K06229]
  Gprk2 (132911823): G protein-coupled receptor kinase 2 isoform X1 [K08291; EC 2.7.11.16]
  CkIalpha (132912141): casein kinase I [K08957; EC 2.7.11.1]
  gish (132907842): casein kinase I isoform X1 [K08958; EC 2.7.11.1]
  132916393: casein kinase I-like isoform X1 [K08960; EC 2.7.11.1]
  rdx (132912353): speckle-type POZ protein [K10523]
  ci (132909686): transcriptional activator cubitus interruptus [K16799]
  132907485: brother of ihog [K20245]
  rasp (132909187): protein-cysteine N-palmitoyltransferase HHAT [K24678; EC 2.3.1.-]
  132907790: protein dispatched 1 [K24680]
